Path2Models BMID000000141841: Citrate cycle (TCA cycle)
Organism: Burkholderia thailandensis (strain E264 / ATCC 700388 / DSM 13276 / CIP 106301)
26 reactions and 53 genes.
The model assigns no subsystems; reactions are grouped by the KEGG pathway of their KEGG reaction, so a group may be only a fragment of its pathway. Arrows are two-way because the pipeline did not curate directions.

- H(+) + oxalatosuccinate(3-) ⇌ CO(2) + 2-oxoglutarate in the intracellular. oxalosuccinate carboxy-lyase (2-oxoglutarate-forming) (EC 1.1.1.41, 1.1.1.42, 4.1.1.-), encoded by icd [BTH_I0759]. KEGG R00268.
- 2 H(+) + 2-oxoglutarate + Thiamine diphosphate ⇌ CO(2) + 3-Carboxy-1-hydroxypropyl-ThPP in the intracellular. R00621 (EC 1.2.4.2), encoded by BTH_RS25235 [BTH_I2556] or lpdA [BTH_I1866] or lpdA [BTH_I2554] or odhB [BTH_I2555] or lpdA [BTH_II2301]. KEGG R00621.
- [Dihydrolipoyllysine-residue succinyltransferase] S-succinyldihydrolipoyllysine + Thiamine diphosphate ⇌ 3-Carboxy-1-hydroxypropyl-ThPP + Enzyme N6-(lipoyl)lysine in the intracellular. R03316 (EC 1.2.4.2), encoded by BTH_RS25235 [BTH_I2556] or lpdA [BTH_I1866] or lpdA [BTH_I2554] or odhB [BTH_I2555] or lpdA [BTH_II2301]. KEGG R03316.
- H(+) + [Dihydrolipoyllysine-residue acetyltransferase] S-acetyldihydrolipoyllysine + Thiamine diphosphate ⇌ 2-Hydroxyethyl-ThPP + Enzyme N6-(lipoyl)lysine in the intracellular. R03270 (EC 1.2.4.1), encoded by aceE [BTH_I1864] or pdhA [BTH_II0237] or BTH_RS01240 [BTH_II0238] or mdeB [BTH_II0670] or pdhA [BTH_II0928] or BTH_RS04815 [BTH_II0929] or aceF [BTH_I1865] or lpdA [BTH_I1866] or lpdA [BTH_I2554] or BTH_RS01245 [BTH_II0239] or BTH_RS04820 [BTH_II0930] or lpdA [BTH_II2301]. KEGG R03270.
- H(+) + H(+) + pyruvate + Thiamine diphosphate ⇌ CO(2) + 2-Hydroxyethyl-ThPP in the intracellular. pyruvate:thiamin diphosphate acetaldehydetransferase (decarboxylating) (EC 1.2.4.1, 2.2.1.6, 4.1.1.1), encoded by aceE [BTH_I1864] or pdhA [BTH_II0237] or BTH_RS01240 [BTH_II0238] or mdeB [BTH_II0670] or pdhA [BTH_II0928] or BTH_RS04815 [BTH_II0929] or BTH_RS17545 [BTH_I1045] or ilvN [BTH_I1046] or BTH_RS28735 [BTH_I3250] or BTH_RS02585 [BTH_II0497] or BTH_RS10175 [BTH_II1989] or aceF [BTH_I1865] or lpdA [BTH_I1866] or lpdA [BTH_I2554] or BTH_RS01245 [BTH_II0239] or BTH_RS04820 [BTH_II0930] or lpdA [BTH_II2301] or MetaCyc_GJMY_4271_MONOMER or MetaCyc_GJMY_1864_MONOMER or MetaCyc_GJMY_3582_MONOMER or MetaCyc_GJMY_4272_MONOMER. KEGG R00014.
- H(+) + oxaloacetate + GTP ⇌ CO(2) + GDP(2-) + phosphoenolpyruvate in the intracellular. GTP:oxaloacetate carboxy-lyase (adding GTP;phosphoenolpyruvate-forming) (EC 4.1.1.32), encoded by BTH_RS26520 [BTH_I2808] or ppc [BTH_I0871] or MetaCyc_GJMY_2809_MONOMER. KEGG R00431.
- H(+) + CO(2) + phosphoenolpyruvate + IDP ⇌ ITP(3-) + oxaloacetate in the intracellular. ITP:oxaloacetate carboxy-lyase (adding ITP; phosphoenolpyruvate-forming) (EC 4.1.1.32, 4.1.1.49), encoded by BTH_RS26520 [BTH_I2808] or ppc [BTH_I0871]. KEGG R00726.
- H(+) + phosphate + IDP + succinyl-CoA(5-) ⇌ CoA + succinate(2-) + ITP(3-) in the intracellular. Succinate:CoA ligase (IDP-forming) (EC 6.2.1.4), encoded by sucC [BTH_I0646] or sucD [BTH_I0647]. KEGG R00727.
- ADP + phosphate + succinyl-CoA(5-) ⇌ CoA + succinate(2-) + ATP in the intracellular. Succinate:CoA ligase (ADP-forming) (EC 6.2.1.4, 6.2.1.5), encoded by sucC [BTH_I0646] or sucD [BTH_I0647]. KEGG R00405.
- H(+) + CoA + succinate(2-) + GTP ⇌ GDP(2-) + phosphate + succinyl-CoA(5-) in the intracellular. Succinate:CoA ligase (GDP-forming) (EC 6.2.1.4), encoded by sucC [BTH_I0646] or sucD [BTH_I0647]. KEGG R00432.
- dihydrolipoylprotein + succinyl-CoA(5-) ⇌ CoA + [Dihydrolipoyllysine-residue succinyltransferase] S-succinyldihydrolipoyllysine in the intracellular. succinyl-CoA:enzyme N6-(dihydrolipoyl)lysine S-succinyltransferase (EC 2.3.1.61), encoded by odhB [BTH_I2555] or lpdA [BTH_I1866] or lpdA [BTH_I2554] or BTH_RS25235 [BTH_I2556] or lpdA [BTH_II2301]. KEGG R02570.
- 2 H(+) + CO(2) + 2 reduced ferredoxin + succinyl-CoA(5-) ⇌ CoA + 2 oxidized ferredoxin + 2-oxoglutarate in the intracellular. 2-oxoglutarate:ferredoxin oxidoreductase (decarboxylating) (EC 1.2.7.3), encoded by lpdA [BTH_I1866] or lpdA [BTH_I2554] or odhB [BTH_I2555] or BTH_RS25235 [BTH_I2556] or lpdA [BTH_II2301]. KEGG R01197.
- NAD(+) + isocitrate(3-) ⇌ NADH(2-) + CO(2) + 2-oxoglutarate in the intracellular. Isocitrate:NAD+ oxidoreductase (decarboxylating) (EC 1.1.1.286, 1.1.1.41), encoded by icd [BTH_I0759]. KEGG R00709.
- H(+) + CO(2) + reduced ferredoxin + acetyl-CoA(4-) ⇌ CoA + oxidized ferredoxin + pyruvate in the intracellular. pyruvate:ferredoxin 2-oxidoreductase (CoA-acetylating) (EC 1.2.7.-, 1.2.7.1), encoded by aceE [BTH_I1864] or aceF [BTH_I1865] or lpdA [BTH_I1866] or lpdA [BTH_I2554] or pdhA [BTH_II0237] or BTH_RS01240 [BTH_II0238] or BTH_RS01245 [BTH_II0239] or mdeB [BTH_II0670] or pdhA [BTH_II0928] or BTH_RS04815 [BTH_II0929] or BTH_RS04820 [BTH_II0930] or lpdA [BTH_II2301]. KEGG R01196.
- pyruvate + ATP + bicarbonate ⇌ H(+) + oxaloacetate + ADP + phosphate in the intracellular. Pyruvate:carbon-dioxide ligase (ADP-forming) (EC 6.4.1.1), encoded by MetaCyc_GJMY_1162_MONOMER. KEGG R00344.
- H2O + acetyl-CoA(4-) + oxaloacetate ⇌ H(+) + CoA + citrate in the intracellular. acetyl-CoA:oxaloacetate C-acetyltransferase (thioester-hydrolysing) (EC 2.3.3.1, 2.3.3.3, 4.1.3.7), encoded by BTH_RS16045 [BTH_I0753] or gltA [BTH_II0665] or BTH_RS03420 [BTH_II0657] or BTH_RS11405 [BTH_II2226] or BTH_RS11450 [BTH_II2235] or MetaCyc_GJMY_753_MONOMER or MetaCyc_GJMY_4009_MONOMER. KEGG R00351.
- H2O + cis-aconitate(3-) ⇌ citrate in the intracellular. citrate hydro-lyase (cis-aconitate-forming) (EC 4.2.1.3, 4.2.1.4), encoded by acnA [BTH_II0654] or acnD [BTH_II2187] or MetaCyc_GJMY_3998_MONOMER or MetaCyc_GJMY_5528_MONOMER. KEGG R01325.
- CoA + citrate + ATP ⇌ acetyl-CoA(4-) + oxaloacetate + ADP + phosphate in the intracellular. acetyl-CoA:oxaloacetate C-acetyltransferase [(pro-S)-carboxymethyl-forming, ADP-phosphorylating] (EC 2.3.3.8, 4.1.3.6), encoded by BTH_RS16045 [BTH_I0753] or gltA [BTH_II0665] or BTH_RS03420 [BTH_II0657] or BTH_RS11405 [BTH_II2226] or BTH_RS11450 [BTH_II2235]. KEGG R00352.
- dihydrolipoylprotein + acetyl-CoA(4-) ⇌ CoA + [Dihydrolipoyllysine-residue acetyltransferase] S-acetyldihydrolipoyllysine in the intracellular. acetyl-CoA:enzyme N6-(dihydrolipoyl)lysine S-acetyltransferase (EC 2.3.1.12), encoded by aceF [BTH_I1865] or BTH_RS01245 [BTH_II0239] or BTH_RS04820 [BTH_II0930] or aceE [BTH_I1864] or lpdA [BTH_I1866] or lpdA [BTH_I2554] or pdhA [BTH_II0237] or BTH_RS01240 [BTH_II0238] or mdeB [BTH_II0670] or pdhA [BTH_II0928] or BTH_RS04815 [BTH_II0929] or lpdA [BTH_II2301]. KEGG R02569.
- H(+) + NADH(2-) + oxaloacetate ⇌ NAD(+) + (S)-malate in the intracellular. (S)-malate:NAD+ oxidoreductase (EC 1.1.1.299, 1.1.1.37, 1.1.1.38), encoded by BTH_RS03425 [BTH_II0658] or BTH_RS08260 [BTH_II1617] or MetaCyc_GJMY_4002_MONOMER or MetaCyc_GJMY_4960_MONOMER. KEGG R00342.
- H2O + fumarate(2-) ⇌ (S)-malate in the intracellular. (S)-malate hydro-lyase (fumarate-forming) (EC 4.2.1.2), encoded by fumC [BTH_I1685] or BTH_RS10335 [BTH_II2020] or MetaCyc_GJMY_1685_MONOMER. KEGG R01082.
- H(+) + NADH(2-) + Enzyme N6-(lipoyl)lysine ⇌ dihydrolipoylprotein + NAD(+) in the intracellular. enzyme N6-(dihydrolipoyl)lysine:NAD+ oxidoreductase (EC 1.8.1.4), encoded by lpdA [BTH_I1866] or lpdA [BTH_I2554] or lpdA [BTH_II2301] or odhB [BTH_I2555] or BTH_RS25235 [BTH_I2556] or BTH_RS11805 [BTH_II2302] or BTH_RS11810 [BTH_II2303] or BTH_RS11815 [BTH_II2304] or aceE [BTH_I1864] or aceF [BTH_I1865] or pdhA [BTH_II0237] or BTH_RS01240 [BTH_II0238] or BTH_RS01245 [BTH_II0239] or mdeB [BTH_II0670] or pdhA [BTH_II0928] or BTH_RS04815 [BTH_II0929] or BTH_RS04820 [BTH_II0930]. KEGG R07618.
- CO(2) + ADP + phosphoenolpyruvate ⇌ ATP + oxaloacetate in the intracellular. ATP:oxaloacetate carboxy-lyase (transphosphorylating;phosphoenolpyruvate-forming) (EC 4.1.1.49), encoded by ppc [BTH_I0871] or BTH_RS26520 [BTH_I2808]. KEGG R00341.
- succinate(2-) + Ubiquinone ⇌ Ubiquinol + fumarate(2-) in the intracellular. Succinate:ubiquinone oxidoreductase (EC 1.3.5.1), encoded by BTH_RS01870 [BTH_II0362] or sdhC [BTH_II0660] or sdhD [BTH_II0661] or sdhA [BTH_II0662] or BTH_RS03450 [BTH_II0663]. KEGG R02164.
- H(+) + oxalatosuccinate(3-) + NADPH ⇌ NADP(+) + isocitrate(3-) in the intracellular. Isocitrate:NADP+ oxidoreductase (EC 1.1.1.42), encoded by icd [BTH_I0759]. KEGG R01899.
- H2O + cis-aconitate(3-) ⇌ isocitrate(3-) in the intracellular. isocitrate hydro-lyase (cis-aconitate-forming) (EC 4.2.1.3), encoded by acnA [BTH_II0654] or acnD [BTH_II2187]. KEGG R01900.

Genes: aceE, pdhA, BTH_RS01240, mdeB, BTH_RS04815, BTH_RS17545, ilvN, BTH_RS28735, BTH_RS02585, BTH_RS10175, aceF, lpdA, BTH_RS01245, BTH_RS04820, MetaCyc_GJMY_4271_MONOMER, MetaCyc_GJMY_1864_MONOMER, MetaCyc_GJMY_3582_MONOMER, MetaCyc_GJMY_4272_MONOMER, odhB, BTH_RS25235, BTH_RS11805, BTH_RS11810, BTH_RS11815, BTH_RS26520, ppc, MetaCyc_GJMY_2809_MONOMER, sucC, sucD, icd, fumC, BTH_RS10335, MetaCyc_GJMY_1685_MONOMER, acnA, acnD, MetaCyc_GJMY_3998_MONOMER, MetaCyc_GJMY_5528_MONOMER, BTH_RS16045, gltA, BTH_RS03420, BTH_RS11405, BTH_RS11450, MetaCyc_GJMY_753_MONOMER, MetaCyc_GJMY_4009_MONOMER, BTH_RS03425, BTH_RS08260, MetaCyc_GJMY_4002_MONOMER, MetaCyc_GJMY_4960_MONOMER, BTH_RS01870, sdhC, sdhD, sdhA, BTH_RS03450, MetaCyc_GJMY_1162_MONOMER